Biological oxidations

Organism: Xenopus tropicalis
Source: Reactome R-XTR-211859; GO: xenobiotic metabolic process (GO:0006805)

Inferred computationally, by protein orthology, from the curated human pathway; names of forms and residue numbers follow that pathway's proteins.

Part of: Metabolism
Sub-pathways:
- Phase II - Conjugation of compounds
- Phase I - Functionalization of compounds
- Aflatoxin activation and detoxification

Participating genes (sub-pathways included) (128): A0A6I8SPQ4, A0A6I8SR26, A0A6I8SRY4, A0A803JLB1, LOC100127860, LOC100145082, LOC100486839, LOC100487777, LOC100490385, LOC100495359, LOC100496158, LOC100498331, LOC779590, XB5850668, XB5919979, abhd10, abhd14b, acsm3, acss1, acss2, acy1, acy3, adh1a, adh1b, adh5, adh7, ahcy, ahr, ahrr, akr1a1, aldh1a1, aldh1b1, aldh2, aldh3a2, aoc1, arnt, arnt2, as3mt.2, bphl, bpnt1, bpnt2, cbr1.2, chac1, chac2, cmbl, cndp2, comt, cyb5b, cyb5r3, cyp11a1, cyp19a1, cyp26a1, cyp26b1, cyp26c1, cyp2a6.13, cyp2a6.2, cyp2a6.3, cyp2a6.6, cyp2a6.7, cyp2a6.8, cyp2g1, cyp2h2, cyp2r1, cyp2u1, cyp2w1, cyp39a1, cyp3a4, cyp3a4.2, cyp3a5, cyp46a1.3, cyp4b1, cyp4b1.2, cyp4f2, cyp7a1, cyp7b1, esd, fdx1, fdx2, fdxr, fmo1, fmo2, fmo3, gclc, gclm, ggct, ggt7, glyatl2, gss, gsta4, gstm1, gsto1, gsto2, gstt1, gstt1l.2, gstz1, hpgds, hsp90ab1, maob, mat1a, mat2a, mat2b, mgst1, mgst3, mtarc1, nqo1, oplah, pnmt.2, podxl2, pomc, ptges3, ptgis, ptgs1, slc35d1, smox, sult1a1, sult1b1, sult1e1, sult2a1, sult2b1, sult4a1, sult6b1.5, tpmt, tpst1, tpst2, trmt112, ugdh, ugp2, uxs1